DNA replication - Firmicutes bacterium ASF500
KEGG pathway fbs03030
Organism: Firmicutes bacterium ASF500 (Prokaryotes > Bacteria > other Bacillota > unclassified Bacillota)
Projected from a reference pathway through KEGG orthologs, so not all of it need apply to this organism.
Only part of this genome's gene assignments is listed here.
Class: Genetic Information Processing > Replication and repair

Genes:
  ligA (N510_000396): DNA ligase (NAD+) [K01972; EC 6.5.1.2]
  dnaC (N510_002480): replicative DNA helicase [K02314; EC 5.6.2.3]
  dnaG_3 (N510_003419): DNA primase [K02316; EC 2.7.7.101]
  polA (N510_001565): DNA polymerase I [K02335; EC 2.7.7.7]
  dnaE (N510_003374): DNA polymerase III subunit alpha [K02337; EC 2.7.7.7]
  yqeN (N510_000292): DNA polymerase III subunit delta [K02340; EC 2.7.7.7]
  ruvB_2 (N510_001455): DNA polymerase III subunit gamma/tau [K02343; EC 2.7.7.7]
  rnhA (N510_002143): ribonuclease HI [K03469; EC 3.1.26.4]
  rnhB (N510_000523): ribonuclease HII [K03470; EC 3.1.26.4]
